DUMP biosynthesis in Mixta gaviniae

Class: Pyrimidine metabolism. Proteins placed by automatic annotation (unreviewed entries).

Sub-pathway: dUMP from dCTP (dUTP route)
Step 1 of 2: dCTP deaminase (EC 3.5.4.13). Genes: dcd (C2E15_13575, A0A1X1DHE7)
  dCTP + H2O + H(+) = dUTP + NH4(+) [RHEA:22680]
Step 2 of 2: dUTP diphosphatase (EC 3.6.1.23). Genes: dut (C2E15_20875, A0A1X1EDW4)
  dUTP + H2O = dUMP + diphosphate + H(+) [RHEA:10248]
